EMBL GEMs Citreimonas salinaria DSM 26880: Fructose and mannose metabolism
Organism: Citreimonas salinaria DSM 26880
3 reactions and 2 genes.
The model file names no subsystems; reactions are grouped by the subsystem or pathway that their identifiers have in BiGG, VMH, KEGG or MetaCyc, so a group may be only a fragment of its pathway.

1. Mannose 1 phosphate guanylyltransferase (MAN1PT), EC 2.7.7.13
   GTP + H+ + D-Mannose 1-phosphate → GDP-D-mannose + Diphosphate  (cytosol)
   Genes: WP_089878102.1

2. L-rhamnose transport via proton symport (RMNt)
   H+ [extracellular space] + L-Rhamnose [extracellular space] → H+ [cytosol] + L-Rhamnose [cytosol]

3. D sorbitol dehydrogenase  D fructose producing (SBTD_D2), EC 1.1.1.15
   NAD+ + D-Sorbitol → D-Fructose + H+ + NADH  (cytosol)
   Genes: WP_089883071.1

Genes: WP_089878102.1, WP_089883071.1